A KEGG organism pathway
Organism: Apostichopus japonicus (Japanese sea cucumber) (Eukaryotes > Animals > other Deuterostomes > Echinoderms)
The steps and any description are KEGG's general ones. This genome's genes are matched to them by orthology.
Only part of this genome's gene assignments is listed here.

## Reaction sequence 1 (genes listed for only part of it)
(1) L-Aspartate => Iminoaspartate. L-Aspartate + NAD+ <=> Iminoaspartate + NADH + H+ (R07410, EC 1.4.1.21). Catalysed by aspartate dehydrogenase: 139980982. Alternatively: L-Aspartate + NADP+ <=> Iminoaspartate + NADPH + H+ (R07407, EC 1.4.1.21). Catalysed by aspartate dehydrogenase: 139980982.
(2) Iminoaspartate => Quinolinate. Reaction R04292.
(3) Quinolinate => Nicotinate D-ribonucleotide. Nicotinate D-ribonucleotide + Diphosphate + CO2 <=> Quinolinate + 5-Phospho-alpha-D-ribose 1-diphosphate (R03348, EC 2.4.2.19). Catalysed by nicotinate-nucleotide pyrophosphorylase (carboxylating): 139980576.
(4) Nicotinate D-ribonucleotide <=> Deamino-NAD+. ATP + Nicotinate D-ribonucleotide <=> Diphosphate + Deamino-NAD+ (R03005, EC 2.7.7.1, 2.7.7.18). Catalysed by nicotinamide mononucleotide adenylyltransferase: 139967363.
(5) Deamino-NAD+ => NAD+. ATP + Deamino-NAD+ + L-Glutamine + H2O <=> AMP + Diphosphate + NAD+ + L-Glutamate (R00257, EC 6.3.5.1). Catalysed by NAD+ synthase (glutamine-hydrolysing): 139965285.

## Further reactions
* Nicotinate D-ribonucleotide <=> Nicotinate. Nicotinate D-ribonucleotide + Diphosphate + ADP + Orthophosphate <=> Nicotinate + 5-Phospho-alpha-D-ribose 1-diphosphate + ATP + H2O + H+ (R01724, EC 6.3.4.21). Catalysed by nicotinate phosphoribosyltransferase: 139984128.
* Nicotinate D-ribonucleotide => Nicotinate D-ribonucleoside. Nicotinate D-ribonucleotide + H2O <=> Nicotinate D-ribonucleoside + Orthophosphate (R03346, EC 3.1.3.5). Catalysed by 5'-nucleotidase: 139967422; 5'-nucleotidase: 139962869, 139965515, 139969427, 139969639, 139969654, 139969836, 139969838, 139969888, 139969899, 139969931, 139970170.
* Nicotinate D-ribonucleoside <=> Nicotinate. Nicotinate D-ribonucleoside + Orthophosphate <=> Nicotinate + alpha-D-Ribose 1-phosphate + H+ (R02295, EC 2.4.2.1). Catalysed by purine-nucleoside phosphorylase: 139960850, 139960892.
* Deamino-NAD+ => Nicotinate D-ribonucleotide. Deamino-NAD+ + H2O <=> AMP + Nicotinate D-ribonucleotide (R03004, EC 3.6.1.22, 3.6.1.9). Catalysed by ectonucleotide pyrophosphatase/phosphodiesterase family member 1/3: 139974207, 139974411; NAD+ diphosphatase: 139968743, 139979087.
* NAD+ => Nicotinamide. NAD+ + H2O <=> Nicotinamide + ADP-ribose (R00102, EC 3.2.2.6). Catalysed by ADP-ribosyl cyclase 1: 139969660, 139974695, 139974901, 139975178; NAD(+) hydrolase SARM1: 139981180.
* NAD+ => Nicotinamide D-ribonucleotide. NAD+ + H2O <=> AMP + Nicotinamide D-ribonucleotide (R00103, EC 3.6.1.22, 3.6.1.9). Catalysed by ectonucleotide pyrophosphatase/phosphodiesterase family member 1/3: 139974207, 139974411; NAD+ diphosphatase: 139968743, 139979087.
* Nicotinamide D-ribonucleotide <=> NAD+. ATP + Nicotinamide D-ribonucleotide <=> Diphosphate + NAD+ (R00137, EC 2.7.7.1, 2.7.7.18). Catalysed by nicotinamide mononucleotide adenylyltransferase: 139967363.
* NAD+ => NADP+. ATP + NAD+ <=> ADP + NADP+ (R00104, EC 2.7.1.23). Catalysed by NAD+ kinase: 139976007, 139982706.
* NADP+ => Nicotinamide. NADP+ + Nicotinate <=> Nicotinamide + Nicotinic acid adenine dinucleotide phosphate (R00119, EC 2.4.99.20). Catalysed by ADP-ribosyl cyclase 1: 139969660, 139974695, 139974901, 139975178.
* NAD+ => Nicotinamide. NAD+ + Histone N6-acetyl-L-lysine + H2O <=> Nicotinamide + Histone-L-lysine + O-Acetyl-ADP-ribose + H+ (R10633, EC 2.3.1.286). Catalysed by NAD-dependent protein deacetylase sirtuin 1: 139968633; NAD-dependent protein deacetylase sirtuin 2: 139970721; NAD-dependent protein deacetylase sirtuin 3: 139970240; NAD-dependent protein deacetylase/lipoamidase sirtuin 4: 139980533; NAD-dependent protein deacetylase sirtuin 5: 139968063; NAD-dependent protein deacetylase sirtuin 6: 139978437; NAD-dependent protein deacetylase sirtuin 7: 139960080.
* NAD+ => Nicotinamide. NAD+ + Protein N6-acetyl-L-lysine + H2O <=> Nicotinamide + Protein lysine + O-Acetyl-ADP-ribose + H+ (R10634, EC 2.3.1.286). Catalysed by NAD-dependent protein deacetylase sirtuin 1: 139968633; NAD-dependent protein deacetylase sirtuin 2: 139970721; NAD-dependent protein deacetylase sirtuin 3: 139970240; NAD-dependent protein deacetylase/lipoamidase sirtuin 4: 139980533; NAD-dependent protein deacetylase sirtuin 5: 139968063; NAD-dependent protein deacetylase sirtuin 6: 139978437; NAD-dependent protein deacetylase sirtuin 7: 139960080.
* NAD+ <=> NADP+. NADPH + NAD+ + H+ <=> NADP+ + NADH + H+ (R13176, EC 7.1.1.1). Catalysed by proton-translocating NAD(P)+ transhydrogenase: 139966524.
* Nicotinamide D-ribonucleotide <=> Nicotinamide. Nicotinamide D-ribonucleotide + Diphosphate <=> Nicotinamide + 5-Phospho-alpha-D-ribose 1-diphosphate (R01271, EC 2.4.2.12). Catalysed by nicotinamide phosphoribosyltransferase: 139961845.
* Nicotinamide D-ribonucleotide => Nicotinamide-beta-riboside. Nicotinamide D-ribonucleotide + H2O <=> Nicotinamide-beta-riboside + Orthophosphate (R02323, EC 3.1.3.5). Catalysed by 5'-nucleotidase: 139967422; 5'-nucleotidase: 139962869, 139965515, 139969427, 139969639, 139969654, 139969836, 139969838, 139969888, 139969899, 139969931, 139970170.
* Nicotinamide-beta-riboside <=> Nicotinamide. Nicotinamide-beta-riboside + Orthophosphate <=> Nicotinamide + alpha-D-Ribose 1-phosphate (R02294, EC 2.4.2.1). Catalysed by purine-nucleoside phosphorylase: 139960850, 139960892.

Name of this pathway: Nicotinate and nicotinamide metabolism - Apostichopus japonicus (Japanese sea cucumber)
KEGG pathway ajj00760
Class: Metabolism > Metabolism of cofactors and vitamins
